Organism: Populus trichocarpa
Source: MapMan bin assignment (PLAZA 5.0)

Genes assigned to this bin (3):
- LOC18095614 (protochlorophyllide reductase, chloroplastic)
- LOC7460837 (protochlorophyllide reductase, chloroplastic)
- LOC7497381 (protochlorophyllide reductase)

MapMan bin: Coenzyme metabolism > chlorophyll metabolism > chlorophyll biosynthesis > protochlorophyllide oxidoreductase (POR) activities > light-dependent POR
Identifier: 7.13.1.4.1
Parent bin: Coenzyme metabolism > chlorophyll metabolism > chlorophyll biosynthesis > protochlorophyllide oxidoreductase (POR) activities
